Transport, extracellular in Caldimicrobium thiodismutans TF1
Subsystem of EMBL GEMs Caldimicrobium thiodismutans TF1, a genome-scale metabolic model of Caldimicrobium thiodismutans TF1. It holds 22 reactions and 8 genes.
The model file names no subsystems; reactions are grouped by the subsystem or pathway that their identifiers have in BiGG, VMH, KEGG or MetaCyc, so a group may be only a fragment of its pathway.

1. Acetaldehyde reversible transport (ACALDt)
   Acetaldehyde [extracellular space] ⇌ Acetaldehyde [cytosol]
   Genes: none (spontaneous)

2. N-acetylneuraminate proton symport (ACNAMt2)
   N-Acetylneuraminate [extracellular space] + H+ [extracellular space] → N-Acetylneuraminate [cytosol] + H+ [cytosol]
   Genes: THC_RS04610

3. 2 oxoglutarate reversible transport via symport (AKGt2r)
   2-Oxoglutarate [extracellular space] + H+ [extracellular space] ⇌ 2-Oxoglutarate [cytosol] + H+ [cytosol]
   Genes: THC_RS04890

4. D arabinose reversible transport (ARAB_Dt)
   D Arabinose [extracellular space] ⇌ D Arabinose [cytosol]

5. Butyrate transport via proton symport, reversible (BUTt2r)
   Butyrate (n-C4:0) [extracellular space] + H+ [extracellular space] ⇌ Butyrate (n-C4:0) [cytosol] + H+ [cytosol]

6. CO2 transporter via diffusion (CO2t)
   CO2 [extracellular space] ⇌ CO2 [cytosol]
   Genes: none (spontaneous)

7. Deoxyribose transport via ABC system (DRIBabc)
   ATP [cytosol] + H2O [cytosol] + Deoxyribose [extracellular space] → ADP [cytosol] + H+ [cytosol] + Phosphate [cytosol] + Deoxyribose [cytosol]

8. Ethanolamine transport via diffusion  extracellular (ETHAt)
   Ethanolamine [extracellular space] ⇌ Ethanolamine [cytosol]

9. Glutathione transport (GTHRDt2)
   Reduced glutathione [extracellular space] → Reduced glutathione [cytosol]

10. H2O transport via diffusion (H2Ot)
   H2O [extracellular space] ⇌ H2O [cytosol]
   Genes: none (spontaneous)

11. H2St
   Hydrogen sulfide [extracellular space] ⇌ Hydrogen sulfide [cytosol]
   Genes: none (spontaneous)

12. Potassium reversible transport  via proton symport (Kt2r)
   H+ [extracellular space] + Potassium [extracellular space] → H+ [cytosol] + Potassium [cytosol]
   Genes: THC_RS05215 or THC_RS06930 or THC_RS08545

13. Methanol diffusion (MEOHt2)
   Methanol [extracellular space] ⇌ Methanol [cytosol]

14. Sodium proton antiporter  HNA is 11 (NAt3_1)
   Sodium [cytosol] + H+ [extracellular space] → H+ [cytosol] + Sodium [extracellular space]
   Genes: THC_RS04520 or THC_RS04530

15. Ammonia reversible transport (NH4t)
   Ammonium [extracellular space] ⇌ Ammonium [cytosol]
   Genes: THC_RS06805 (can also be spontaneous)

16. NO transport (diffusion) (NOt)
   Nitric oxide [extracellular space] ⇌ Nitric oxide [cytosol]

17. O2 transport  diffusion (O2t)
   O2 [extracellular space] ⇌ O2 [cytosol]
   Genes: none (spontaneous)

18. L proline reversible transport via proton symport (PROt2r)
   H+ [extracellular space] + L-Proline [extracellular space] ⇌ H+ [cytosol] + L-Proline [cytosol]
   Genes: THC_RS04610

19. Pyruvate transport in via proton symport (PYRt2)
   H+ [extracellular space] + Pyruvate [extracellular space] ⇌ H+ [cytosol] + Pyruvate [cytosol]

20. Spermidine transport out via proton antiport (SPMDt3)
   Spermidine [cytosol] + H+ [extracellular space] → H+ [cytosol] + Spermidine [extracellular space]

21. Urea transport via facilitate diffusion (UREAt)
   Urea [extracellular space] ⇌ Urea [cytosol]

22. Xanthosine transport in via proton symport (XTSNt2)
   H+ [extracellular space] + Xanthosine [extracellular space] ⇌ H+ [cytosol] + Xanthosine [cytosol]